Pathway: Homologous recombination - Ictalurus punctatus (channel catfish)
KEGG pathway ipu03440
Organism: Ictalurus punctatus (channel catfish) (Eukaryotes > Animals > Fishes > Siluriformes)
Genes are placed on KEGG's reference pathway by orthology. The organism may not use every step.
Class: Genetic Information Processing > Replication and repair

## Interactions and regulation (reference wiring, genes placed by orthology)
- Key: -> activation, -| inhibition, => induced expression, =| repressed expression, --- binding, -+- dissociation, ..> indirect effect, -/- lost interaction, ... state change.
- atm phosphorylates 108273781 [BRCA1]
- 108273781 [BRCA1] --- brip1; bard1; rbbp8; palb2; abraxas1
- 108273781 [BRCA1] is linked to brca2 and sem1 (relation type not given)
- rbbp8 --- mre11a
- brip1 --- topbp1
- brca2 --- sem1
- palb2 --- brca2
- rad50 --- mre11a; rbbp8
- rad50 is linked to nbn (relation type not given)
- babam1 --- babam2; brcc3; abraxas1
- babam1 is linked to uimc1 (relation type not given)
- sycp3/108254925 [SYCP3] -| brca2

## Genes
- 108260955: polyribonucleotide nucleotidyltransferase 1, mitochondrial [K00962; EC 2.7.7.8]
- cdk1 (100528197): cyclin-dependent kinase 1 [K02087; EC 2.7.11.22, 2.7.11.23]
- cdk2 (108255265): cyclin-dependent kinase 2 [K02206; EC 2.7.11.22]
- mcm5 (108278306): DNA replication licensing factor MCM5 [K02209; EC 5.6.2.3]
- mcm7 (108256626): DNA replication licensing factor MCM7 isoform X1 [K02210; EC 5.6.2.3]
- mcm4 (108264004): DNA replication licensing factor MCM4 [K02212; EC 5.6.2.3]
- chek1 (108278491): serine/threonine-protein kinase Chk1 [K02216; EC 2.7.11.1]
- pold1 (108258964): DNA polymerase delta catalytic subunit [K02327; EC 2.7.7.7]
- pold2 (108265571): DNA polymerase delta subunit 2 [K02328]
- mcm2 (108255242): DNA replication licensing factor MCM2 [K02540; EC 5.6.2.3]
- mcm3l (108258154): MCM3 minichromosome maintenance deficient 3 (S. cerevisiae), like isoform X1 [K02541; EC 5.6.2.3]
- mcm3 (108258185): DNA replication licensing factor MCM3 [K02541; EC 5.6.2.3]
- mcm6 (108273340): DNA replication licensing factor MCM6 [K02542; EC 5.6.2.3]
- mcm6l (108280894): MCM6 minichromosome maintenance deficient 6, like [K02542; EC 5.6.2.3]
- rad1 (100528686): cell cycle checkpoint protein RAD1 [K02830; EC 3.1.11.2]
- ssbp1 (108280094): single-stranded DNA-binding protein, mitochondrial [K03111]
- top3b (108256029): DNA topoisomerase 3-beta-1 isoform X1 [K03165; EC 5.6.2.1]
- top3a (108257060): DNA topoisomerase 3-alpha isoform X1 [K03165; EC 5.6.2.1]
- pold3 (108279375): DNA polymerase delta subunit 3 isoform X1 [K03504]
- pold4 (108262805): DNA polymerase delta subunit 4 [K03505]
- tp53 (100304476): cellular tumor antigen p53 [K04451]
- 108267915: cellular tumor antigen p53 isoform X1 [K04451]
- rad51 (108255352): DNA repair protein RAD51 homolog 1 isoform X1 [K04482]
- atm (108280662): serine-protein kinase ATM [K04728; EC 2.7.11.1]
- atr (108280302): serine/threonine-protein kinase ATR [K06640; EC 2.7.11.1]
- chek2 (108255821): serine/threonine-protein kinase Chk2 [K06641; EC 2.7.11.1]
- rad17 (108255546): cell cycle checkpoint protein RAD17 isoform X1 [K06662]
- rpa1 (108277964): replication protein A 70 kDa DNA-binding subunit [K07466]
- mlh1 (108263029): DNA mismatch repair protein Mlh1 isoform X2 [K08734]
- msh6 (108263456): DNA mismatch repair protein Msh6 [K08737]
- brca2 (108278342): breast cancer type 2 susceptibility protein [K08775]
- mus81 (108268334): crossover junction endonuclease MUS81 [K08991; EC 3.1.22.-]
- slx4 (108259387): structure-specific endonuclease subunit SLX4 [K10484]
- ube2na (100528331): ubiquitin-conjugating enzyme E2 N [K10580; EC 2.3.2.23]
- herc2 (108271767): E3 ubiquitin-protein ligase HERC2 isoform X1 [K10595; EC 2.3.2.26]
- 108273781: breast cancer type 1 susceptibility protein homolog [K10605; EC 2.3.2.27]
- rad18 (108272121): E3 ubiquitin-protein ligase RAD18 isoform X1 [K10627; EC 2.3.2.27]
- rnf8 (108258081): E3 ubiquitin-protein ligase rnf8 isoform X1 [K10667; EC 2.3.2.27]
- bard1 (108267028): BRCA1-associated RING domain protein 1 [K10683]
- ub2v1 (100528839): ubiquitin-conjugating enzyme e2 variant 1 [K10704]
- ube2v1 (108255212): ubiquitin-conjugating enzyme E2 variant 1 [K10704]
- ube2v2 (108264029): ubiquitin-conjugating enzyme E2 variant 2 [K10704]
- topbp1 (108256351): DNA topoisomerase 2-binding protein 1 isoform X1 [K10728]
- recql4 (108257498): ATP-dependent DNA helicase Q4 [K10730; EC 5.6.2.4]
- rpa2 (108269426): replication protein A 32 kDa subunit [K10739]
- 108272412: replication protein A 32 kDa subunit isoform X1 [K10739]
- rpa3 (100528771): replication protein A 14 kDa subunit [K10740]
- dna2 (108263385): DNA replication ATP-dependent helicase/nuclease DNA2 [K10742; EC 5.6.2.3, 3.1.-.-]
- exo1 (108270107): exonuclease 1 isoform X1 [K10746; EC 3.1.-.-]
- lig1 (108261058): DNA ligase 1 isoform X3 [K10747; EC 6.5.1.1, 6.5.1.6, 6.5.1.7]
- mre11a (108280629): double-strand break repair protein MRE11 [K10865]
- rad50 (108279118): DNA repair protein RAD50 [K10866; EC 3.6.-.-]
- nbn (108265527): nibrin [K10867]
- rad51c (108277219): DNA repair protein RAD51 homolog 3 isoform X1 [K10870]
- rad51d (108260084): DNA repair protein RAD51 homolog 4 [K10871]
- rad52 (108268782): DNA repair protein RAD52 homolog isoform X1 [K10873]
- rad54l (108271507): DNA repair and recombination protein RAD54-like [K10875; EC 5.6.2.-]
- rad54b (108256557): DNA repair and recombination protein RAD54B [K10877; EC 5.6.2.-]
- xrcc2 (108278336): DNA repair protein XRCC2 isoform X1 [K10879]
- xrcc3 (100528476): DNA repair protein XRCC3 [K10880]
- sem1 (108256762): 26S proteasome complex subunit SEM1 [K10881]
- eme2 (108271937): crossover junction endonuclease EME1 isoform X2 [K10882; EC 3.1.22.-]
- eme1 (108274346): crossover junction endonuclease EME1 [K10882; EC 3.1.22.-]
- fancm (108269866): Fanconi anemia group M protein [K10896]
- palb2 (108258660): uncharacterized protein LOC108258660 isoform X2 [K10897]
- wrn (108276782): bifunctional 3'-5' exonuclease/ATP-dependent helicase WRN isoform X1 [K10900; EC 5.6.2.4]
- blm (108264005): recQ-like DNA helicase BLM isoform X1 [K10901; EC 5.6.2.4]
- recql5 (108279987): ATP-dependent DNA helicase Q5 [K10902; EC 5.6.2.4]
- hus1 (108256702): checkpoint protein HUS1 isoform X1 [K10903]
- atrip (108255057): ATR-interacting protein isoform X1 [K10905]
- rmi1 (108265012): recQ-mediated genome instability protein 1 [K10990]
- rad9a (108268709): cell cycle checkpoint control protein RAD9A [K10994; EC 3.1.11.2]
- rtel1 (108270742): regulator of telomere elongation helicase 1 [K11136; EC 5.6.2.3]
- 108255943: histone H2A.V [K11251]
- 108258592: late histone H2A.2.2 [K11251]
- 108260105: histone H2AX [K11251]
- 108261415: histone H2A [K11251]
- 108261650: LOW QUALITY PROTEIN: histone H2A [K11251]
- 108261689: histone H2A [K11251]
- 108261883: histone H2A [K11251]
- 108261893: histone H2A [K11251]
- 108261928: histone H2A [K11251]
- 108262149: histone H2A [K11251]
- 108262158: histone H2AX [K11251]
- 108262178: histone H2A [K11251]
- 108262181: histone H2A [K11251]
- 108262193: histone H2A [K11251]
- 108262241: histone H2A [K11251]
- 108262281: histone H2A [K11251]
- 108262324: histone H2A [K11251]
- 108262616: histone H2A [K11251]
- 108263741: core histone macro-H2A.2 isoform X1 [K11251]
- 108267834: histone H2A.Z [K11251]
- 108269716: histone H2A-like [K11251]
- 108272326: histone H2A [K11251]
- 108276547: histone H2A.V [K11251]
- 108277171: histone H2A [K11251]
- 108279047: core histone macro-H2A.1 [K11251]
- 124627526: histone H2A [K11251]
- 128629615: histone H2A [K11251]
- 128629616: histone H2A [K11251]
- 128629655: histone H2A [K11251]
- 128629656: histone H2A [K11251]
- 128629658: histone H2A [K11251]
- 128629659: histone H2A [K11251]
- 128629660: histone H2A [K11251]
- 128629742: histone H2A [K11251]
- 128629971: histone H2A [K11251]
- 128630012: histone H2A [K11251]
- 128630013: histone H2A [K11251]
- 128630014: histone H2A [K11251]
- 128630015: histone H2A [K11251]
- 128630016: histone H2A [K11251]
- 128630017: histone H2A [K11251]
- 128630018: histone H2A-like [K11251]
- 128630019: histone H2A [K11251]
- 128630020: histone H2A-like [K11251]
- 128630374: histone H2A [K11251]
- 128630404: histone H2A [K11251]
- 128630405: histone H2A [K11251]
- 128630615: histone H2A [K11251]
- 128630830: histone H2A [K11251]
- 128630854: histone H2A [K11251]
- 128630855: histone H2A [K11251]
- 128634131: histone H2A [K11251]
- 128634132: histone H2A [K11251]
- 128634190: histone H2A [K11251]
- 128634227: histone H2A [K11251]
- pds5a (108260719): sister chromatid cohesion protein PDS5 homolog A isoform X1 [K11267]
- pds5b (108277988): sister chromatid cohesion protein PDS5 homolog B [K11267]
- h1-10 (100304607): nonspecific cytotoxic cell cationic anti-microbial protein-1 [K11275]
- 108255681: histone H1 [K11275]
- 108261485: histone H1 [K11275]
- 108261486: histone H1-like isoform X1 [K11275]
- 108261568: histone H1 [K11275]
- 108261826: histone H1 [K11275]
- 108262380: histone H1 [K11275]
- 108264572: histone H1.0 [K11275]
- 108269722: histone H1 [K11275]
- 108272323: histone H1-like [K11275]
- 124626018: histone H1-like [K11275]
- 128628764: histone H1-like [K11275]
- 128629641: histone H1-like [K11275]
- 128629642: histone H1-like [K11275]
- 128629645: histone H1-like [K11275]
- 128629647: histone H1-like [K11275]
- 128629730: histone H1-like [K11275]
- 128629731: histone H1-like [K11275]
- 128629732: histone H1-like [K11275]
- 128629733: histone H1-like [K11275]
- 128629991: histone H1-like [K11275]
- 128629992: histone H1-like [K11275]
- 128629993: histone H1-like [K11275]
- 128629994: histone H1-like [K11275]
- 128629995: histone H1-like [K11275]
- 128629996: histone H1-like [K11275]
- 128629997: histone H1-like [K11275]
- 128629998: histone H1-like [K11275]
- 128629999: histone H1-like [K11275]
- 128630096: histone H1-like [K11275]
- 128630098: histone H1-like [K11275]
- 128630099: histone H1-like [K11275]
- 128630142: histone H1-like [K11275]
- 128630143: histone H1-like [K11275]
- 128630144: histone H1-like [K11275]
- 128630145: histone H1-like [K11275]
- 128630147: histone H1-like [K11275]
- 128630391: histone H1-like [K11275]
- 128630393: histone H1-like [K11275]
- 128630471: histone H1-like [K11275]
- 128630609: histone H1-like [K11275]
- 128630610: histone H1-like [K11275]
- 128630829: histone H1-like [K11275]
- 128630845: histone H1-like [K11275]
- 128630847: histone H1-like [K11275]
- 128631130: histone H1-like [K11275]
- 128632693: histone H1-like [K11275]
- 128634121: histone H1-like [K11275]
- 128634123: histone H1-like [K11275]
- 128634183: histone H1-like [K11275]
- 128634185: histone H1-like [K11275]
- 128634222: histone H1-like [K11275]
- 128634223: histone H1-like [K11275]
- brcc3 (108279133): lys-63-specific deubiquitinase BRCC36 isoform X1 [K11864; EC 3.4.19.-]
- babam2 (108270148): BRISC and BRCA1-A complex member 2 isoform X1 [K12173]
- slx1b (108267068): structure-specific endonuclease subunit SLX1 [K15078; EC 3.6.1.-]
- pif1 (108280831): ATP-dependent DNA helicase PIF1 isoform X1 [K15255; EC 5.6.2.3]
- gen1 (108280062): flap endonuclease GEN homolog 1 isoform X2 [K15338; EC 3.1.-.-]
- brip1 (108278344): Fanconi anemia group J protein isoform X1 [K15362; EC 5.6.2.3]
- rmi2 (108257098): recQ-mediated genome instability protein 2 [K15365]
- pias4a (108271389): E3 SUMO-protein ligase PIAS4-A [K16065; EC 2.3.2.27]
- pias4b (108280250): E3 SUMO-protein ligase PIAS4b isoform X1 [K16065; EC 2.3.2.27]
- 108254925: synaptonemal complex protein 3 isoform X1 [K19528]
- sycp3 (108269409): synaptonemal complex protein 3 [K19528]
- rbbp8 (108264879): DNA endonuclease RBBP8 [K20773; EC 3.1.-.-]
- abraxas1 (108279045): BRCA1-A complex subunit Abraxas 1 [K20774]
- uimc1 (108278828): BRCA1-A complex subunit RAP80 isoform X1 [K20775]
- babam1 (108271301): BRISC and BRCA1-A complex member 1 [K20776]
- rnf168 (108278176): E3 ubiquitin-protein ligase rnf168 [K20779; EC 2.3.2.31]
- mdc1 (108266252): mediator of DNA damage checkpoint protein 1 isoform X1 [K20780]
- tp53bp1 (108259309): tumor suppressor p53-binding protein 1 [K20915]
- nsmce2 (100528244): E3 SUMO-protein ligase NSE2 [K22756; EC 2.3.2.-]
- fignl1 (108263155): fidgetin-like protein 1 [K22766; EC 5.6.2.-]
- smc5 (108277068): structural maintenance of chromosomes protein 5 [K22803]
- smc6 (108269920): structural maintenance of chromosomes protein 6 [K22804]
- spidr (108263920): DNA repair-scaffolding protein isoform X1 [K22806]
- nsmce1 (108257388): non-structural maintenance of chromosomes element 1 homolog isoform X1 [K22817; EC 2.3.2.27]
- ndnl2 (108276355): necdin-like 2 [K22823]
- nsmce4a (108262367): non-structural maintenance of chromosomes element 4 homolog A isoform X1 [K22825]
- zswim7 (108259887): zinc finger SWIM domain-containing protein 7 [K25770]
- swsap1 (108260002): ATPase SWSAP1 [K25771]
- slf1 (108255488): SMC5-SMC6 complex localization factor protein 1 isoform X2 [K26126]
- slf2 (108263189): SMC5-SMC6 complex localization factor protein 2 isoform X1 [K26127]
